# amino acid metabolism > synthesis > aspartate family > methionine > homocysteine S-methyltransferase;amino acid metabolism > synthesis

Organism: Chlamydomonas reinhardtii
Source: MapMan bin assignment (MapMan 3, JGI v5.5)

amino acid metabolism > synthesis > aspartate family > methionine > homocysteine S-methyltransferase;amino acid metabolism > synthesis > aspartate family (1):
CHLRE_10g455650v5

Parent bin: amino acid metabolism > synthesis > aspartate family > methionine > homocysteine S-methyltransferase;amino acid metabolism
Child terms with annotated genes: amino acid metabolism > synthesis > aspartate family > methionine > homocysteine S-methyltransferase;amino acid metabolism > synthesis > aspartate family (1)
